One subsystem of Chlorella Ohadii GEM (fayazsoleymani/c_ohadii_GEM), a genome-scale metabolic model of Chlorella ohadii: 4 reactions and 4 genes.

- 5-phospho-alpha-D-ribose 1-diphosphate + quinolinate + 2 H+ → CO2 + beta-nicotinate D-ribonucleotide + diphosphate in the cytoplasm. quinolinate phosphoribosyltransferase (decarboxylating);nicotinate-nucleotide pyrophosphorylase;quinolinate phosphoribosyl transferase (decarboxylating) (EC 2.4.2.19), encoded by KAI7843930.1.
- cytidine + H2O → cytosine + D-Ribofuranose in the cytoplasm. cytidine nucleosidase (EC 3.2.2.3), encoded by KAI7845743.1.
- 2 H+ + H2O + N-carbamoylputrescine → ammonium + CO2 + putrescine in the extracellular. N-carbamoylputrescine amidohydrolase;N-carbamolyputrescine amidohydrolase (EC 3.5.1.53), encoded by KAI7845119.1.
- NAD+ + (2R,3S)-3-isopropylmalate → (2S)-2-isopropyl-3-oxosuccinate + H+ + NADH in the mitochondrion. 3-Isopropylmalate:NAD+ oxidoreductase, encoded by KAI7839151.1.

Genes: KAI7843930.1, KAI7845743.1, KAI7845119.1, KAI7839151.1

Subsystem: NAD de novo biosynthesis I (from aspartate)